Glycine and Serine Metabolism in Roseinatronobacter thiooxidans ALG1
Subsystem of EMBL GEMs Roseinatronobacter thiooxidans ALG1, a genome-scale metabolic model of Roseinatronobacter thiooxidans ALG1. It holds 10 reactions and 9 genes.
The model file names no subsystems; reactions are grouped by the subsystem or pathway that their identifiers have in BiGG, VMH, KEGG or MetaCyc, so a group may be only a fragment of its pathway.

- NADP+ + D-Serine <-> 2-Aminomalonate semialdehyde + H+ + NADPH in the cytosol. D-serine dehydrogenase, encoded by WP_071468995.1 or WP_071470300.1.
- NADP+ + L-Serine <-> 2-Aminomalonate semialdehyde + H+ + NADPH in the cytosol. L-serine dehydrogenase (EC 1.1.1.276), encoded by WP_071468995.1 or WP_071470300.1.
- ATP + (R)-Glycerate -> D-Glycerate 2-phosphate + ADP + H+ in the cytosol. Glycerate kinase (EC 2.7.1.31), encoded by WP_071469678.1.
- 3-Phospho-D-glycerate + NAD+ -> 3-Phosphohydroxypyruvate + H+ + NADH in the cytosol. Phosphoglycerate dehydrogenase (EC 1.1.1.95), encoded by WP_071468791.1 or WP_071470841.1.
- 3-Phosphohydroxypyruvate + L-Glutamate -> 2-Oxoglutarate + O-Phospho-L-serine in the cytosol. Phosphoserine transaminase (EC 2.6.1.52), encoded by WP_071470840.1.
- H2O + O-Phospho-L-serine -> Phosphate + L-Serine in the cytosol. Phosphoserine phosphatase (L-serine) (EC 3.1.3.3), encoded by WP_071470839.1.
- L-Serine + 5,6,7,8-Tetrahydrofolate <-> Glycine + H2O + 5,10-Methylenetetrahydrofolate in the cytosol. Glycine hydroxymethyltransferase, reversible (EC 2.1.2.1), encoded by WP_071470421.1.
- L-Serine -> Ammonium + Pyruvate in the cytosol. L-serine deaminase (EC 4.3.1.19), encoded by WP_071470602.1.
- D-Serine -> Ammonium + Pyruvate in the cytosol. D-serine deaminase (EC 4.3.1.18), no gene assigned.
- NAD+ + L-Threonine -> L-2-Amino-3-oxobutanoate + H+ + NADH in the cytosol. L-threonine dehydrogenase (EC 1.1.1.103), no gene assigned.